Organism: Leucocoprinus leucothites. Proteins placed by automatic annotation (unreviewed entries).

Sub-pathway: chorismate from D-erythrose 4-phosphate and phosphoenolpyruvate
Step 1 of 7: 3-deoxy-7-phosphoheptulonate synthase (EC 2.5.1.54). Genes: D9756_005732 (A0A8H5D7H2)
  D-erythrose 4-phosphate + phosphoenolpyruvate + H2O = 7-phospho-2-dehydro-3-deoxy-D-arabino-heptonate + phosphate [RHEA:14717]
Step 6 of 7: 3-phosphoshikimate 1-carboxyvinyltransferase (EC 2.5.1.19); 3-dehydroquinate synthase (EC 4.2.3.4); 3-dehydroquinate dehydratase (EC 4.2.1.10); shikimate dehydrogenase (NADP(+)) (EC 1.1.1.25); shikimate kinase (EC 2.7.1.71). Genes: D9756_007204 (A0A8H5FYW7)
  3-phosphoshikimate + phosphoenolpyruvate = 5-O-(1-carboxyvinyl)-3-phosphoshikimate + phosphate [RHEA:21256]
  7-phospho-2-dehydro-3-deoxy-D-arabino-heptonate = 3-dehydroquinate + phosphate [RHEA:21968]
  3-dehydroquinate = 3-dehydroshikimate + H2O [RHEA:21096]
  shikimate + NADP(+) = 3-dehydroshikimate + NADPH + H(+) [RHEA:17737]
  shikimate + ATP = 3-phosphoshikimate + ADP + H(+) [RHEA:13121]
Step 7 of 7: chorismate synthase (EC 4.2.3.5). Genes: D9756_003959 (A0A8H5FZN8)
  5-O-(1-carboxyvinyl)-3-phosphoshikimate = chorismate + phosphate [RHEA:21020]

Pathway: chorismate biosynthesis (metabolic intermediate biosynthesis) in Leucocoprinus leucothites.
